A KEGG organism pathway
Organism: Syntrophotalea carbinolica (Prokaryotes > Bacteria > Thermodesulfobacteriota > Syntrophotalea)
The steps and any description are KEGG's general ones. This genome's genes are matched to them by orthology.

[Reactions]
3-Oxopropanoate => Acetyl-CoA. 3-Oxopropanoate + CoA + NAD+ <=> Acetyl-CoA + CO2 + NADH + H+ (R00705, EC 1.2.1.18, 1.2.1.27). Catalysed by malonate-semialdehyde dehydrogenase (acetylating) / methylmalonate-semialdehyde dehydrogenase: iolA (Pcar_2505).
3-Oxopropanoate => Acetyl-CoA. 3-Oxopropanoate + CoA + NADP+ <=> Acetyl-CoA + CO2 + NADPH + H+ (R00706, EC 1.2.1.18). Catalysed by malonate-semialdehyde dehydrogenase (acetylating) / methylmalonate-semialdehyde dehydrogenase: iolA.
(Z)-But-2-ene-1,2,3-tricarboxylate <=> (2S,3R)-3-Hydroxybutane-1,2,3-tricarboxylate. (2S,3R)-3-Hydroxybutane-1,2,3-tricarboxylate <=> (Z)-But-2-ene-1,2,3-tricarboxylate + H2O (R04425, EC 4.2.1.99). Catalysed by aconitate hydratase 2 / 2-methylisocitrate dehydratase: acnB (Pcar_2165).
Propanoyl-CoA <=> Propionyladenylate. Propionyladenylate + CoA <=> AMP + Propanoyl-CoA (R00926, EC 6.2.1.1). Catalysed by acetyl-CoA synthetase: Pcar_1242.
Propionyladenylate <=> Propanoate. ATP + Propanoate <=> Diphosphate + Propionyladenylate (R01354, EC 6.2.1.1). Catalysed by acetyl-CoA synthetase: Pcar_1242.
Propanoyl-CoA => 2-Oxobutanoate. 2 Oxidized ferredoxin + 2-Oxobutanoate + CoA <=> 2 Reduced ferredoxin + Propanoyl-CoA + CO2 + 2 H+ (R01199, EC 1.2.7.1). Catalysed by pyruvate ferredoxin oxidoreductase alpha subunit: Pcar_1239; pyruvate ferredoxin oxidoreductase beta subunit: Pcar_1240; pyruvate ferredoxin oxidoreductase gamma subunit: Pcar_1238.
Propanoyl phosphate <=> Propanoyl-CoA. Propanoyl-CoA + Orthophosphate <=> Propanoyl phosphate + CoA (R00921, EC 2.3.1.8). Catalysed by phosphate acetyltransferase: pta-1 (Pcar_2542), pta-2 (Pcar_2850).
Enzyme N6-(dihydrolipoyl)lysine => Enzyme N6-(lipoyl)lysine. Enzyme N6-(dihydrolipoyl)lysine + NAD+ <=> Enzyme N6-(lipoyl)lysine + NADH + H+ (R07618, EC 1.8.1.4). Catalysed by dihydrolipoyl dehydrogenase: lpdA-2 (Pcar_1486), acoL (Pcar_0347).
Propanoate <=> Propanoyl phosphate. ATP + Propanoate <=> ADP + Propanoyl phosphate (R01353, EC 2.7.2.1). Catalysed by acetate kinase: Pcar_2427, ackA-1 (Pcar_2543), ackA-2 (Pcar_0557).
Propenoyl-CoA => Propanoyl-CoA. Propanoyl-CoA + NADP+ <=> Propenoyl-CoA + NADPH + H+ (R00919, EC 1.3.1.-). Catalysed by acrylyl-CoA reductase (NADPH): acuI (Pcar_1356).
Acetyl-CoA => Malonyl-CoA. ATP + Acetyl-CoA + HCO3- <=> ADP + Orthophosphate + Malonyl-CoA (R00742, EC 6.4.1.2). Catalysed by acetyl-CoA carboxylase, biotin carboxylase subunit: accC (Pcar_2127); acetyl-CoA carboxylase carboxyl transferase subunit alpha: accA (Pcar_1223); acetyl-CoA carboxylase carboxyl transferase subunit beta: accD (Pcar_0737); acetyl-CoA carboxylase biotin carboxyl carrier protein: accB (Pcar_2128).
(S)-Methylmalonate semialdehyde => Propanoyl-CoA. (S)-Methylmalonate semialdehyde + CoA + NAD+ <=> Propanoyl-CoA + CO2 + NADH + H+ (R00935, EC 1.2.1.27). Catalysed by malonate-semialdehyde dehydrogenase (acetylating) / methylmalonate-semialdehyde dehydrogenase: iolA.
Succinate <=> Succinyl-CoA. ATP + Succinate + CoA <=> ADP + Orthophosphate + Succinyl-CoA (R00405, EC 6.2.1.5). Catalysed by succinyl-CoA synthetase alpha subunit: sucD (Pcar_0246); succinyl-CoA synthetase beta subunit: sucC (Pcar_0247).
Methylglyoxal => Hydroxyacetone. Methylglyoxal + NADPH + H+ <=> Hydroxyacetone + NADP+ (R02528, EC 1.1.1.-). Catalysed by NADP-dependent alcohol dehydrogenase: Pcar_1700.
Propanal => Propane-1-ol. Propane-1-ol + NAD+ <=> Propanal + NADH + H+ (R02377, EC 1.1.1.202). Catalysed by 1,3-propanediol dehydrogenase: Pcar_2510, Pcar_0257.

[Compounds on the reference map, across all species]
Acetyl-CoA; Succinate; Thiamin diphosphate; Malonyl-CoA; Succinyl-CoA; beta-Alanine; Propanoyl-CoA; 2-Oxobutanoate; Glycerone phosphate; Propanoate; (S)-Lactate; 3-Oxopropanoate; (S)-Lactaldehyde; Propanal; Acrylic acid; Methylglyoxal; Propane-1,2-diol; (S)-Methylmalonyl-CoA; Propynoate; Lactoyl-CoA; Propenoyl-CoA; 3-Hydroxypropanoate; (R)-Methylmalonyl-CoA; Methylmalonate; 2-Methylcitrate; beta-Alanyl-CoA; Propanoyl phosphate; (Z)-But-2-ene-1,2,3-tricarboxylate; (2S,3R)-3-Hydroxybutane-1,2,3-tricarboxylate; Hydroxyacetone; 3-Hydroxypropionyl-CoA; Propane-1-ol; Propionyladenylate; 2-Hydroxybutanoic acid; 3-Oxopropionyl-CoA; (S)-Methylmalonate semialdehyde; Enzyme N6-(lipoyl)lysine; Enzyme N6-(dihydrolipoyl)lysine; 2-(alpha-Hydroxypropyl)thiamine diphosphate; Enzyme N6-(S-propyldihydrolipoyl)lysine; 2-Methyl-trans-aconitate

The pathway described above: Propanoate metabolism - Syntrophotalea carbinolica
KEGG pathway pca00640
Class: Metabolism > Carbohydrate metabolism

[Related pathways]
Glycolysis / Gluconeogenesis; Citrate cycle (TCA cycle); Glycine, serine and threonine metabolism; Cysteine and methionine metabolism; Valine, leucine and isoleucine degradation; beta-Alanine metabolism; Pyruvate metabolism; C5-Branched dibasic acid metabolism; Pantothenate and CoA biosynthesis
